A KEGG organism pathway
Organism: Cellulophaga lytica HI1 (Prokaryotes > Bacteria > Bacteroidota > Cellulophaga)
Derived from the reference map by orthology, which does not show that the pathway is active here.

## Reaction sequence 1 (genes listed for only part of it)
(1) 3-Phospho-D-glycerate => 3-Phosphonooxypyruvate. 3-Phospho-D-glycerate + NAD+ <=> 3-Phosphonooxypyruvate + NADH + H+ (R01513, EC 1.1.1.95). Catalysed by D-3-phosphoglycerate dehydrogenase / 2-oxoglutarate reductase: IX49_15075, IX49_01300, IX49_08650.
(2) 3-Phosphonooxypyruvate => O-Phospho-L-serine. O-Phospho-L-serine + 2-Oxoglutarate <=> 3-Phosphonooxypyruvate + L-Glutamate (R04173, EC 2.6.1.52). Catalysed by phosphoserine aminotransferase: IX49_15070.
(3) O-Phospho-L-serine => L-Serine. Reaction R00582. No gene is listed for this step.

## Reaction sequence 2 (genes listed for only part of it)
(1) Formaldehyde => Glycerone. Reaction R01440. No gene is listed for this step.
(2) Glycerone => Glycerone phosphate. Reaction R01011. No gene is listed for this step.
(3) Glycerone phosphate <=> D-Fructose 1,6-bisphosphate. D-Fructose 1,6-bisphosphate <=> Glycerone phosphate + D-Glyceraldehyde 3-phosphate (R01068, EC 4.1.2.13). Catalysed by fructose-bisphosphate aldolase, class II: IX49_02995.
(4) D-Fructose 1,6-bisphosphate => D-Fructose 6-phosphate. D-Fructose 1,6-bisphosphate + H2O <=> D-Fructose 6-phosphate + Orthophosphate (R00762, EC 3.1.3.11). Catalysed by fructose-1,6-bisphosphatase I: IX49_08610.

## Further reactions
  Glycine => L-Serine. 5,10-Methylenetetrahydrofolate + Glycine + H2O <=> Tetrahydrofolate + L-Serine (R00945, EC 2.1.2.1). Catalysed by glycine hydroxymethyltransferase: glyA (IX49_13380).
  2-Phospho-D-glycerate <=> Phosphoenolpyruvate. 2-Phospho-D-glycerate <=> Phosphoenolpyruvate + H2O (R00658, EC 4.2.1.11). Catalysed by enolase 1/2/3: eno (IX49_10810).
  Oxaloacetate => (S)-Malate. (S)-Malate + NAD+ <=> Oxaloacetate + NADH + H+ (R00342, EC 1.1.1.37). Catalysed by malate dehydrogenase: IX49_11450.
  Coenzyme M 7-mercaptoheptanoylthreonine-phosphate heterodisulfide => Coenzyme B + Coenzyme M. Coenzyme M 7-mercaptoheptanoylthreonine-phosphate heterodisulfide + Dihydromethanophenazine <=> Coenzyme B + Coenzyme M + Methanophenazine (R04540, EC 1.8.98.1). Catalysed by heterodisulfide reductase subunit D: IX49_13095.
  Acetate <=> Acetyl-CoA. ATP + Acetate + CoA <=> AMP + Diphosphate + Acetyl-CoA (R00235, EC 6.2.1.1). Catalysed by acetyl-CoA synthetase: IX49_09435.
  (2R)-3-Sulfolactate => 3-Sulfopyruvate. (2R)-3-Sulfolactate + NAD+ <=> 3-Sulfopyruvate + NADH + H+ (R07136, EC 1.1.1.37). Catalysed by malate dehydrogenase: IX49_11450.
  D-Fructose 6-phosphate => D-Fructose 1,6-bisphosphate. ATP + D-Fructose 6-phosphate <=> ADP + D-Fructose 1,6-bisphosphate (R00756, EC 2.7.1.11). Catalysed by 6-phosphofructokinase 1: IX49_13055.
  L-Serine => 5,10-Methylenetetrahydromethanopterin. L-Serine + 5,6,7,8-Tetrahydromethanopterin <=> 5,10-Methylenetetrahydromethanopterin + Glycine + H2O (R09099, EC 2.1.2.1). Catalysed by glycine hydroxymethyltransferase: glyA.
  2-Phospho-D-glycerate <=> 3-Phospho-D-glycerate (R01518, EC 5.4.2.12). Catalysed by 2,3-bisphosphoglycerate-independent phosphoglycerate mutase: IX49_02835.

This pathway is Methane metabolism - Cellulophaga lytica HI1.
KEGG pathway clh00680
Class: Metabolism > Energy metabolism
